Detoxification of Reactive Oxygen Species

Organism: Rattus norvegicus
Source: Reactome R-RNO-3299685; GO: cellular response to oxidative stress (GO:0034599)

Inferred computationally, by protein orthology, from the curated human pathway; names of forms and residue numbers follow that pathway's proteins.

Part of: Cellular response to chemical stress

References, PMID: 23268465, 21473702, 22196163, 20064600, 21375475, 21453242, 23469953, 22286106, 19061483

Steps, following the curated links (steps without a link are placed after those that make their inputs):

(1) SOD1:Zn2+ apoenzyme binds CCS:Zn2+:2xCu1+
Equation: CCS:Zn2+:2xCu1+ dimer + 2 SOD1:Zn2+ → 2xSOD1:CCS:Zn2+:2xCu1+ dimer
Location: cytosol
Where:
  CCS:Zn2+:2xCu1+ dimer = complex of 2 CCS:Zn2+:2xCu1+
  CCS:Zn2+:2xCu1+ = complex of Zn2+, 2 Cu1+, Ccs {L-cystine (cross-link) at 141}
  Cu1+ = copper(1+)
  SOD1:Zn2+ = complex of Zn2+, SOD1
  2xSOD1:CCS:Zn2+:2xCu1+ dimer = complex of CCS:Zn2+:2xCu1+ dimer, 2 SOD1:Zn2+
References, PMID: 9295278, 15064408, 11018045, 22869735, 18703498, 16880213, 9726962
Next: step 2

(2) 2xSOD1:CCS:Zn2+:2xCu1+ dimer dissociates
Equation: 2xSOD1:CCS:Zn2+:2xCu1+ dimer → 2 CCS:Zn2+:2xCu1+:SOD1:Zn2+
Location: cytosol
Where:
  CCS:Zn2+:2xCu1+:SOD1:Zn2+ = complex of CCS:Zn2+:2xCu1+, SOD1:Zn2+
References, PMID: 9295278, 15064408, 11018045, 22869735, 18703498, 16880213, 9726962
Next: step 3

(3) CCS transfers Cu to SOD1 and oxidizes cysteine residues in SOD1
Equation: 2 CCS:Zn2+:2xCu1+:SOD1:Zn2+ → 2xHC-SOD1:Zn2+:Cu2+ dimer + CCS:Zn2+:Cu1+ dimer
Location: cytosol
Catalyst: CCS:Zn2+:2xCu1+:SOD1:Zn2+, superoxide dismutase copper chaperone activity (active unit: Ccs {L-cystine (cross-link) at 141})
Where:
  2xHC-SOD1:Zn2+:Cu2+ dimer = complex of 2 2xHC-SOD1:Zn2+:Cu2+
  2xHC-SOD1:Zn2+:Cu2+ = complex of Zn2+, Cu2+, 2xHC-SOD1 (Sod1)
  2xHC-SOD1 (Sod1): with L-cystine (cross-link) at 57
  CCS:Zn2+:Cu1+ dimer = complex of 2 CCS:Zn2+:Cu1+
  CCS:Zn2+:Cu1+ = complex of Zn2+, Cu1+, Ccs {L-cystine (cross-link) at 141}
References, PMID: 9295278, 15064408, 11018045, 19542232, 22869735, 18703498, 16880213, 9726962
Next: step 4

(4) SOD1 catalyzes 2H+ + 2O2.- => O2 + H2O2 (cytosol)
Equation: 2 O2.- + 2 H+ → O2 + H2O2
Location: cytosol
Catalyst: 2xHC-SOD1:Zn2+:Cu2+ dimer, superoxide dismutase activity (EC 1.15.1.1)
Where:
  O2.- = superoxide
References, PMID: 7021796, 20690882, 5389100, 3532102
Next: step 5, step 20, step 6, step 15

(5) PRDX6:GSTP1 catalyzes 2 glutathione, reduced + H2O2 => glutathione, oxidized + 2 H2O
Equation: 2 GSH + H2O2 → GSSG + 2 H2O
Location: cytosol
Catalyst: PRDX6:GSTP1, glutathione peroxidase activity (EC 1.11.1.9)
Where:
  GSH = glutathionate(1-)
  GSSG = glutathione disulfide(2-)
  PRDX6:GSTP1 = complex of PRDX6, GSTP1
References, PMID: 23164639, 18358825, 16401067

(6) GPX2 catalyzes 2 glutathione, reduced + H2O2 => glutathione, oxidized + 2 H2O
Equation: 2 GSH + H2O2 → GSSG + 2 H2O
Location: cytosol
Catalyst: GPX2 tetramer, glutathione peroxidase activity (EC 1.11.1.9)
Where:
  GPX2 tetramer = complex of 4 L-selenocysteine-residue-GPX2
  L-selenocysteine-residue-GPX2: with L-selenocysteine residue at 40
References, PMID: 8428933

(7) Secretion of SOD3
Equation: SOD3 tetramer [Golgi lumen] → SOD3 tetramer [extracellular region]
Where:
  SOD3 tetramer = complex of 4 SOD3:Cu2+:Zn2+
  SOD3:Cu2+:Zn2+ = complex of SOD3, Zn2+, Cu2+
References, PMID: 8379940, 8452552, 15044467
Next: step 8

(8) SOD3 catalyzes 2H+ + 2O2.- => O2 + H2O2 (extracellular)
Equation: 2 H+ + 2 O2.- → H2O2 + O2
Location: extracellular region
Catalyst: SOD3 tetramer, superoxide dismutase activity (EC 1.15.1.1)
References, PMID: 7172448, 6961438
Next: step 9

(9) GPX3 catalyzes 2 glutathione, reduced + H2O2 => glutathione, oxidized + 2 H2O
Equation: 2 GSH + H2O2 → GSSG + 2 H2O
Location: extracellular region
Catalyst: GPX3 tetramer, glutathione peroxidase activity (EC 1.11.1.9)
Where:
  GPX3 tetramer = complex of 4 L-selenoC73-GPX3
  L-selenoC73-GPX3: with L-selenocysteine residue at 73
References, PMID: 19219623, 3619451, 18936159, 3693360

(10) SOD2 catalyzes 2H+ + 2O2.- => O2 + H2O2 (mitochondrial matrix)
Equation: 2 O2.- + 2 H+ → O2 + H2O2
Location: mitochondrial matrix
Catalyst: SOD2 tetramer, superoxide dismutase activity (EC 1.15.1.1)
Where:
  SOD2 tetramer = complex of 4 SOD2:Mn2+
  SOD2:Mn2+ = complex of SOD2, Mn2+
References, PMID: 16615992, 2071038, 8663465, 7021796, 15317809, 9369223, 1668270, 11912930
Next: step 16, step 11

(11) GPX1 catalyzes 2 glutathione, reduced + H2O2 => glutathione, oxidized + 2 H2O
Equation: H2O2 + 2 GSH → 2 H2O + GSSG
Location: mitochondrial matrix
Catalyst: GPX1 tetramer, glutathione peroxidase activity (EC 1.11.1.9)
Where:
  GPX1 tetramer = complex of 4 L-selenoC49-GPX1
  L-selenoC49-GPX1: with L-selenocysteine residue at 49
References, PMID: 12398934, 10919671, 12829378, 10833429, 25047527, 23152058
Next: step 12

(12) GSR catalyzes glutathione (oxidized) + NADPH + H+ => 2 glutathione (reduced) + NADP+
Equation: GSSG + H+ + NADPH → 2 GSH + NADP+
Location: mitochondrial matrix
Catalyst: GSR dimer, glutathione-disulfide reductase (NADPH) activity (EC 1.8.1.7)
Where:
  GSR dimer = complex of 2 GSR holoenzyme
  GSR holoenzyme = complex of FAD, GSR-1
References, PMID: 18638483

(13) glutathione disulfide + NADPH + H(+) => 2 glutathione + NADP(+)
Equation: NADPH + GSSG + H+ → NADP+ + 2 GSH
Location: cytosol
Catalyst: GSR-2:FAD dimer, glutathione-disulfide reductase (NADPH) activity (EC 1.8.1.7)
Where:
  GSR-2:FAD dimer = complex of 2 GSR-2, 2 FAD(3-)
References, PMID: 14086726, 947404
Follows, from another pathway: G6PD multimers dehydrogenate G6P (in TP53 Regulates Metabolic Genes); PGD decarboxylates 6-phospho-D-gluconate (in Pentose phosphate pathway); (protein)-disulfide + 2 glutathione => (protein)-dithiol + glutathione disulfide (in Interconversion of nucleotide di- and triphosphates); GSTO dimers reduce DeHA to AscH- (in Vitamin C (ascorbate) metabolism)
Next: step 15

(14) GPX5,6 reduce H2O2 to H2O
Equation: 2 GSH + 2 H2O2 → GSSG + 2 H2O
Location: extracellular region
Catalyst: GPX5, (GPX6), glutathione peroxidase activity (EC 1.11.1.9)
Where:
  GPX5, (GPX6) = any of GPX5, GPX6
References, PMID: 9639555

(15) 2 glutathione, reduced + H2O2 => glutathione, oxidized + 2 H2O
Equation: 2 GSH + H2O2 → GSSG + 2 H2O
Location: cytosol
Catalyst: GPX1 tetramer, glutathione peroxidase activity (EC 1.11.1.9)
References, PMID: 8428933, 807573, 3457020, 20070187
Follows, from another pathway: XDH oxidizes hypoxanthine to form xanthine (in Purine catabolism); XDH oxidizes xanthine to form urate (in Purine catabolism)

(16) PRDX3,5 catalyze TXN2 reduced + H2O2 => TXN2 oxidized + 2H2O
Equation: H2O2 + TXN2 → 2 H2O + 2xHC-TXN2
Location: mitochondrial matrix
Catalyst: PRDX3,5, thioredoxin peroxidase activity (EC 1.11.1)
Where:
  2xHC-TXN2: with L-cystine (cross-link) at 90
  PRDX3,5 = any of PRDX3 dodecamer, PRDX5-1
  PRDX3 dodecamer = complex of 6 PRDX3 dimer
  PRDX3 dimer = complex of 2 PRDX3
References, PMID: 17707404, 15046979, 10521424, 10514471, 11518528, 21385867
Next: step 17

(17) TXNRD2 catalyzes the reduction of TXN2 by NADPH
Equation: 2xHC-TXN2 + H+ + NADPH → TXN2 + NADP+
Location: mitochondrial matrix
Catalyst: TXNRD2 dimer, thioredoxin-disulfide reductase (NADPH) activity (EC 1.8.1.9)
Where:
  TXNRD2 dimer = complex of 2 TXNRD2 holoenzyme
  TXNRD2 holoenzyme = complex of TXNRD2, FAD
References, PMID: 9923614, 17707404
Next: step 18, step 16

(18) PRDX5 reduces peroxynitrite to nitrite using TXN2
Equation: ONOO- + TXN2 → H2O + Nitrite + 2xHC-TXN2
Location: mitochondrial matrix
Catalyst: PRDX5-1, thioredoxin peroxidase activity (EC 1.11.1)
Where:
  ONOO- = peroxynitrite
References, PMID: 12446202, 15280035

(19) Regeneration of active (reduced) Thioredoxin
Equation: NADPH + 2xHC-TXN (Txn1) + H+ → NADP+ + TXN (Txn1)
Location: cytosol
Catalyst: TNXRD1:FAD dimer, thioredoxin-disulfide reductase (NADPH) activity (EC 1.8.1.9)
Where:
  2xHC-TXN (Txn1): with L-cystine (cross-link) at 32
  TNXRD1:FAD dimer = complex of 2 FAD(3-), 2 TXNRD1
References, PMID: 16750198
Next: step 20, step 21
Leads on, in another pathway, to: NDP + reduced thioredoxin => dNDP + oxidized thioredoxin + H2O (in Interconversion of nucleotide di- and triphosphates); PRDX1 overoxidizes (in TP53 Regulates Metabolic Genes)

(20) PRDX1,2,5 catalyze TXN reduced + H2O2 => TXN oxidized + 2H2O
Equation: H2O2 + TXN (Txn1) → 2xHC-TXN (Txn1) + 2 H2O
Location: cytosol
Catalyst: PRDX1,2,5, thioredoxin peroxidase activity (EC 1.11.1)
Where:
  PRDX1,2,5 = any of PRDX1 dimer, PRDX2 dimer, PRDX5
  PRDX1 dimer = complex of 2 PRDX1
  PRDX2 dimer = complex of 2 PRDX2
References, PMID: 17519234, 10514471, 21385867
Leads on, in another pathway, to: PRDX1 overoxidizes (in TP53 Regulates Metabolic Genes)

(21) PRDX5 reduces peroxynitrite to nitrite using TXN
Equation: ONOO- + TXN (Txn1) → Nitrite + 2xHC-TXN (Txn1) + H2O
Location: cytosol
Catalyst: PRDX5, thioredoxin peroxidase activity (EC 1.11.1)
References, PMID: 15280035

(22) NOX4, NOX5 reduce O2 to O2.-
Equation: NADPH + 2 O2 → NADP+ + 2 O2.- + H+
Location: cytosol
Catalyst: NOX4:CYBA:CYBB [endoplasmic reticulum membrane], superoxide-generating NAD(P)H oxidase activity (EC 1.6.3)
Where:
  NOX4:CYBA:CYBB = complex of NOX4, CYBA, CYBB
References, PMID: 17275676, 15927447

(23) SOD1 catalyzes 2H+ + O2.- => O2 + H2O2 (mitochondrial intermembrane space)
Equation: 2 H+ + 2 O2- → O2 + H2O2
Location: mitochondrial intermembrane space
Catalyst: SOD1 dimer, superoxide dismutase activity (EC 1.15.1.1)
Where:
  O2- = superoxide
  SOD1 dimer = complex of 2 SOD1:Zn2+:Cu2+
  SOD1:Zn2+:Cu2+ = complex of Zn2+, 2xHC-SOD1 (Sod1), Cu2+
References, PMID: 21393238, 11507097, 11886899

(24) Superoxide reduces cytochrome c
Equation: Homologues of Cytochrome c (oxidised) [mitochondrial inner membrane] + O2- [mitochondrial intermembrane space] → O2 [mitochondrial intermembrane space] + Homologues of Cytochrome c (reduced) [mitochondrial inner membrane]
Where:
  Homologues of Cytochrome c (oxidised) = any of Cytochrome c (oxidised) homologue D3ZXV2, Cycsl2 {heme-bis-L-cysteine at 15, heme-bis-L-cysteine at 18}, Cytochrome c (oxidised) (Cycs)
  Cytochrome c (oxidised) homologue D3ZXV2: with heme-bis-L-cysteine at 15, heme-bis-L-cysteine at 18
  Cytochrome c (oxidised) (Cycs): with heme-bis-L-cysteine at 15, heme-bis-L-cysteine at 18
  Homologues of Cytochrome c (reduced) = any of Cytochrome c (reduced) homologue D3ZXV2, Cycsl2 {heme-bis-L-cysteine at 15, heme-bis-L-cysteine at 18}, Cytochrome c (reduced) (Cycs)
  Cytochrome c (reduced) homologue D3ZXV2: with heme-bis-L-cysteine at 15, heme-bis-L-cysteine at 18
  Cytochrome c (reduced) (Cycs): with heme-bis-L-cysteine at 15, heme-bis-L-cysteine at 18
References, PMID: 15317809, 23455484, 6286671, 10982, 60, 11139407

(25) NOX2 generates superoxide from oxygen
Equation: NADPH + 2 O2 → NADP+ + 2 O2.- + H+
Location: cytosol
Catalyst: NOX2 complex [phagocytic vesicle membrane], superoxide-generating NAD(P)H oxidase activity (EC 1.6.3)
Where:
  NOX2 complex = complex of NCF4, NCF1, NCF2, Cytochrome b-245
  Cytochrome b-245 = complex of CYBA, FAD(3-), ferroheme, CYBB
  ferroheme = ferroheme b(2-)
References, PMID: 1763037, 10029572

(26) NUDT2 hydrolyses GP4G to GTP, GMP
Equation: H2O + GP4G → GMP + GTP
Location: mitochondrial matrix
Catalyst: NUDT2, bis(5'-nucleosyl)-tetraphosphatase (asymmetrical) activity (EC 3.6.1.17)
Where:
  GP4G = P(1),P(4)-bis(5'-guanosyl) tetraphosphate
  GMP = guanosine 5'-monophosphate(2-)
References, PMID: 15596429, 7487923

(27) GPX7,8 catalyze peroxidation of P4HB (PDI)
Equation: P4HB + H2O2 → 2 H2O + HC53,56-P4HB
Location: endoplasmic reticulum lumen
Catalyst: ERO1L:GPX7,8, peroxidase activity (active unit: GPX7,8) (EC 1.11.1.7)
Where:
  HC53,56-P4HB: with L-cystine (cross-link) at 53
  ERO1L:GPX7,8 = complex of ERO1L (Ero1a), GPX7,8
  GPX7,8 = any of GPX7, GPX8
References, PMID: 21215271, 23454490

(28) 2 H2O2 => O2 + 2 H2O
Equation: 2 H2O2 → 2 H2O + O2
Location: peroxisomal matrix
Catalyst: CAT tetramer, catalase activity (EC 1.11.1.6)
Where:
  CAT tetramer = complex of 4 catalase holoenzyme monomer
  catalase holoenzyme monomer = complex of heme, CAT, NADPH
  heme = ferroheme b(2-)
References, PMID: 1999334, 10656833
Follows, from another pathway: XDH oxidizes hypoxanthine to form xanthine (in Purine catabolism); XDH oxidizes xanthine to form urate (in Purine catabolism); glycine + O2 => glyoxylate + H2O2 + NH4+ (in Glyoxylate metabolism and glycine degradation); glycolate + O2 => glyoxylate + H2O2 (in Glyoxylate metabolism and glycine degradation); Conversion of glyoxylate to oxalate (in Glyoxylate metabolism and glycine degradation)

Participating genes (35): Cat, Ccs, Cyba, Cybb, Cycs, Cycsl2, D3ZXV2, Ero1a, Gpx1, Gpx2, Gpx3, Gpx5, Gpx6, Gpx7, Gpx8, Gsr, Gstp1, Ncf1, Ncf2, Ncf4, Nox4, Nudt2, P4hb, Prdx1, Prdx2, Prdx3, Prdx5, Prdx6, Sod1, Sod2, Sod3, Txn1, Txn2, Txnrd1, Txnrd2